# Quorum sensing - Providencia heimbachae
KEGG pathway phei02024
Organism: Providencia heimbachae (Prokaryotes > Bacteria > Enterobacteria > Providencia)
Genes are placed on KEGG's reference pathway by orthology. The organism may not use every step.
Class: Cellular Processes > Cellular community - prokaryotes

Quorum sensing (QS) is a regulatory system that allows bacteria to share information about cell density and adjust gene expression accordingly. All QS bacteria produce and release chemical signal molecules called autoinducers (AIs) that increase in concentration as a function of cell density. The most commonly studied AIs belong to one of the following three categories: acylated homoserine lactones, also referred to as AI-1, used by Gram-negative bacteria; peptide signals, used by Gram-positive bacteria; and AI-2, used by both Gram-negative and Gram-positive bacteria. QS can be divided into at least 4 steps: production of AIs by the bacterial cell; release of AIs, either actively or passively, into the surrounding environment; recognition of AIs by specific receptors; and leading to changes in gene regulation once they exceed a threshold concentration. The processes controlled by QS include virulence, competence, conjugation, antibiotic production, motility, sporulation, and biofilm formation.

## Interactions and regulation (reference wiring, genes placed by orthology)
* Key: -> activation, -| inhibition, => induced expression, =| repressed expression, --- binding, -+- dissociation, ..> indirect effect, -/- lost interaction, ... state change.
* qseC_2 -> mprA; kdpE; qseF (phosphorylation)
* qseF =| degS_1; uhpA (indirect effect)
* mprA => flhD; flhC
* mprA =| degS_1; uhpA
* glrK -> qseF (phosphorylation)
* luxS is linked to R-THMF (relation type not given)
* degS_1 -> uhpA (phosphorylation)
* crp_1/crp_2 => zur

## Genes
* luxS (NCTC12003_00911): S-ribosylhomocysteine lyase [K07173; EC 4.4.1.21]
* hfq (NCTC12003_03677): Host factor-I protein [K03666]
* trpE (NCTC12003_01920): Anthranilate synthase component 1 [K01657; EC 4.1.3.27]
* trpG_2 (NCTC12003_01919): Anthranilate synthase component II [K01658; EC 4.1.3.27]
* aroG_2 (NCTC12003_02914): Phospho-2-dehydro-3-deoxyheptonate aldolase, Phe-sensitive [K01626; EC 2.5.1.54]
* aroG_1 (NCTC12003_02322): Phospho-2-dehydro-3-deoxyheptonate aldolase, Phe-sensitive [K01626; EC 2.5.1.54]
* aroF (NCTC12003_00919): Phospho-2-dehydro-3-deoxyheptonate aldolase, Tyr-sensitive [K01626; EC 2.5.1.54]
* qseC_2 (NCTC12003_03656): Sensor protein qseC [K07645; EC 2.7.13.3]
* mprA (NCTC12003_03657): Mycobacterial persistence regulator A [K07666]
* glrK (NCTC12003_01429): Sensor histidine kinase GlrK [K07711; EC 2.7.13.3]
* qseF (NCTC12003_01431): Quorum-sensing regulator protein F [K07715]
* flhD (NCTC12003_02600): Flagellar transcriptional regulator FlhD [K02403]
* flhC (NCTC12003_02599): Flagellar transcriptional regulator FlhC [K02402]
* kdpE (NCTC12003_02951): KDP operon transcriptional regulatory protein KdpE [K07667]
* degS_1 (NCTC12003_01425): Sensor protein degS [K20263; EC 2.7.13.3]
* uhpA (NCTC12003_01426): Transcriptional regulatory protein uhpA [K20264]
* gadB (NCTC12003_03835): Glutamate decarboxylase beta [K01580; EC 4.1.1.15]
* gadC (NCTC12003_03836): Extreme acid sensitivity protein [K20265]
* NCTC12003_00411: 2-aminoethylphosphonate ABC transporter substrate-binding protein [K02055]
* cysW_1 (NCTC12003_00408): Sulfate transport system permease protein CysW [K02053]
* potB_1 (NCTC12003_00409): Spermidine/putrescine transport system permease protein PotB [K02054]
* potA_1 (NCTC12003_00407): Spermidine/putrescine import ATP-binding protein PotA [K02052]
* livK (NCTC12003_03286): Leucine-specific-binding protein precursor [K01999]
* livH (NCTC12003_03285): LIV-I protein H [K01997]
* NCTC12003_03284: leucine/isoleucine/valine transporter permease subunit [K01998]
* lptB_2 (NCTC12003_03283): Lipopolysaccharide export system ATP-binding protein LptB [K01995]
* livF (NCTC12003_03282): LIV-I protein F [K01996]
* rcsA (NCTC12003_02635): Colanic acid capsular biosynthesis activation protein A [K07781]
* NCTC12003_01233: Long-chain-fatty-acid--CoA ligase FadD15 [K01897; EC 6.2.1.3]
* fadD_2 (NCTC12003_02151): Long-chain-fatty-acid--CoA ligase [K01897; EC 6.2.1.3]
* crp_1 (NCTC12003_00362): cAMP regulatory protein [K10914]
* crp_2 (NCTC12003_03456): cAMP regulatory protein [K10914]
* zur (NCTC12003_00445): Zinc uptake regulation protein [K09823]
* ribA (NCTC12003_01939): GTP cyclohydrolase-2 [K01497; EC 3.5.4.25]
* ribD (NCTC12003_00727): Riboflavin biosynthesis protein RibD [K11752; EC 3.5.4.26, 1.1.1.193]
* NCTC12003_01176: Uncharacterized protein conserved in bacteria [K09936]
* NCTC12003_02224: Uncharacterized protein conserved in bacteria [K09936]
* NCTC12003_02225: Uncharacterized protein conserved in bacteria [K09936]
* bepF_1 (NCTC12003_00482): Efflux pump periplasmic linker BepF [K18306]
* bepE_1 (NCTC12003_00481): Efflux pump membrane transporter BepE [K18307]
* oppA_1 (NCTC12003_01900): Periplasmic oligopeptide-binding protein precursor [K15580]
* oppA_2 (NCTC12003_01901): Periplasmic oligopeptide-binding protein precursor [K15580]
* mppA (NCTC12003_02261): Periplasmic murein peptide-binding protein precursor [K15580]
* oppB (NCTC12003_01902): Oligopeptide transport system permease protein oppB [K15581]
* oppC (NCTC12003_01903): Oligopeptide transport system permease protein oppC [K15582]
* gsiA_3 (NCTC12003_01904): Glutathione import ATP-binding protein GsiA [K15583]
* gsiA_4 (NCTC12003_01905): Glutathione import ATP-binding protein GsiA [K10823]
* appA (NCTC12003_03154): Oligopeptide-binding protein AppA precursor [K02035]
* hbpA (NCTC12003_03486): Hemin-binding lipoprotein [K02035]
* gsiC_1 (NCTC12003_03153): Glutathione transport system permease protein gsiC [K02033]
* gsiC_2 (NCTC12003_03485): Glutathione transport system permease protein gsiC [K02033]
* gsiA_9 (NCTC12003_03484): Glutathione import ATP-binding protein GsiA [K02031, K02034]
* ddpC (NCTC12003_03152): Probable D,D-dipeptide transport system permease protein ddpC [K02034]
* fbpC (NCTC12003_03151): Fe(3+) ions import ATP-binding protein FbpC [K02031]
* gsiA_8 (NCTC12003_03483): Glutathione import ATP-binding protein GsiA [K02032]
* gsiA_7 (NCTC12003_03150): Glutathione import ATP-binding protein GsiA [K02032]
* lacD2 (NCTC12003_03178): Tagatose 1,6-diphosphate aldolase 2 [K01635; EC 4.1.2.40]
* yidC (NCTC12003_03961): Oxa1Ec [K03217]
* secE (NCTC12003_00387): Preprotein translocase subunit SecE [K03073]
* secG (NCTC12003_03626): Preprotein translocase band 1 subunit [K03075]
* secY (NCTC12003_03780): preprotein translocase subunit SecY [K03076]
* yajC (NCTC12003_00723): preprotein translocase subunit YajC [K03210]
* secA (NCTC12003_01255): preprotein translocase subunit SecA [K03070; EC 7.4.2.8]
* ftsY (NCTC12003_03292): Cell division protein FtsY [K03110]
* secB (NCTC12003_03897): Protein-export protein SecB [K03071]
* ffh (NCTC12003_00914): p48 [K03106; EC 3.6.5.4]

## Compounds on the reference map, across all species
Oxygen; Orthophosphate; Sulfate; Succinate semialdehyde; 4-Aminobutanoate; L-Noradrenaline; L-Adrenaline; L-Fucose; N-Butyryl-L-homoserine lactone; N-(3-Oxooctanoyl)homoserine lactone; N-Heptanoylhomoserine lactone; N-(3-Hydroxy-7-cis-tetradecenoyl)homoserine lactone; 2-Heptyl-3-hydroxy-quinolone; AI-2; 3',5'-Cyclic diGMP; CAI-1; N-Acyl-L-homoserine lactone; cis-11-Methyl-2-dodecenoic acid; 2-Heptyl-4(1H)-quinolone; N-(4-Coumaroyl)-L-homoserine lactone; (4S)-4-Hydroxy-5-phosphooxypentane-2,3-dione; N-(3-Hydroxybutanoyl)-L-homoserine lactone; N-Hexanoyl-L-homoserine lactone; N-(3-Oxohexanoyl)-L-homoserine lactone; N-Octanoyl-L-homoserine lactone; N-3-Hydroxyoctanoyl-L-homoserine lactone; N-3-Oxo-dodecanoyl-L-homoserine lactone; cis-2-Dodecenoic acid; AIP-1; CSP; CSP; Blp; SHP2; SHP3; cCF10; iCF10; cAD1; iAD1; ComX pheromone; PhrA pentapeptide; PhrC pentapeptide; PhrE pentapeptide; PhrF pentapeptide; PhrG pentapeptide; PhrH pentapeptide; PhrK pentapeptide; NprX peptide; PapR peptide; AIP-2; AIP-3; AIP-4; AgrD peptide; AgrD1 peptide; GBAP; R-THMF

## Related pathways
* Flagellar assembly
